Organism: Heyndrickxia shackletonii. Proteins placed by automatic annotation (unreviewed entries).

Member: N-acetylmuramic acid 6-phosphate etherase (EC 4.2.1.126). Genes: murQ (AN964_19445, A0A0Q3WT08)
  N-acetyl-D-muramate 6-phosphate + H2O = N-acetyl-D-glucosamine 6-phosphate + (R)-lactate [RHEA:26410]

Pathway: N-acetylmuramate degradation (amino-sugar metabolism) in Heyndrickxia shackletonii.
